chorismate biosynthesis

Organism: Solanum lycopersicum
Source: LycoCyc Gramene table (computationally predicted pathway/genome database)
The source copy stores no step order; order and directions below are inferred from shared metabolites.

Reaction steps:
1. H+ + 3-dehydroshikimate + NADPH => shikimate + NADP+ (EC 1.1.1.25; SHIKIMATE-5-DEHYDROGENASE-RXN)
   enzyme: 3-dehydroquinate dehydratase, encoded by SGN-U570852, SGN-U577315, SGN-U578253, SGN-U570855, SGN-U570070, SGN-U570071
2. shikimate + ATP => H+ + shikimate 3-phosphate + ADP (EC 2.7.1.71; SHIKIMATE-KINASE-RXN)
   enzyme: shikimate kinase, encoded by SGN-U576187, SGN-U596032, SGN-U596031, SGN-U582040, SGN-U582564, SGN-U583431
3. shikimate 3-phosphate + phosphoenolpyruvate => 5-enolpyruvoyl-shikimate 3-phosphate + phosphate (EC 2.5.1.19; 2.5.1.19-RXN)
   enzyme: 3-phosphoshikimate 1-carboxyvinyltransferase, encoded by SGN-U593054, SGN-U577580, SGN-U593799, SGN-U580985
4. 5-enolpyruvoyl-shikimate 3-phosphate => phosphate + chorismate (EC 4.2.3.5; CHORISMATE-SYNTHASE-RXN)
   enzyme: chorismate synthase, encoded by SGN-U563166, SGN-U563164, SGN-U563165, SGN-U563163
5. phosphoenolpyruvate + D-erythrose 4-phosphate + H2O => 3-deoxy-D-arabino-heptulosonate 7-phosphate + phosphate (EC 2.5.1.54; DAHPSYN-RXN)
   enzyme: 3-deoxy-7-phosphoheptulonate synthase, encoded by SGN-U566920, SGN-U566919, SGN-U566921, SGN-U581552
6. 3-deoxy-D-arabino-heptulosonate 7-phosphate => 3-dehydroquinate + phosphate (EC 4.2.3.4; 3-DEHYDROQUINATE-SYNTHASE-RXN)
   enzyme: 3-dehydroquinate synthase, encoded by SGN-U568781

Genes (25): SGN-U570852, SGN-U577315, SGN-U578253, SGN-U570855, SGN-U570070, SGN-U570071, SGN-U576187, SGN-U596032, SGN-U596031, SGN-U582040, SGN-U582564, SGN-U583431, SGN-U593054, SGN-U577580, SGN-U593799, SGN-U580985, SGN-U563166, SGN-U563164, SGN-U563165, SGN-U563163, SGN-U566920, SGN-U566919, SGN-U566921, SGN-U581552, SGN-U568781

Identifier: ARO-PWY
Synonyms: aromatic amino acid biosynthesis; shikimate pathway
Pathway class: Chorismate Biosynthesis
Linked pathways: D-erythrose 4-phosphate -> pentose phosphate pathway (non-oxidative branch)
Evidence in the reference record: computational

Summary (from the reference record of this pathway):
Chorismate is an important intermediate that leads to the biosyntrhesis of several essential metabolites, including the aromatic amino acids L-phenylalanine, L-tyrosine and L-tryptophan, vitamins E and K, ubiquinone and certain siderophores [PMID 4200844, 2279393]. In this pathway, which is often referred to as the shikimate pathway, chorismate is synthesized from the central metabolite D-erythrose 4-phosphate. The pathway is found in prokaryotes (mostly bacteria) and several eukaryotes, including ascomycete fungi, apicomplexans, plants and algae [PMID 16963634]. The presence of the pathway in many parasites and pathogens, but not in metazoa, makes it a prime drug target [PMID 17348836]. The broad-spectrum systemic herbicide glyphosate, which is used to kill weeds (known best under the tradename Roundup) is an inhibitor of the enzyme 5-enolpyruvylshikimate-3-phosphate synthase (EC 2.5.1.19), which catalyzes a reaction in the pathway (the condensation of shikimate 3-phosphate and phosphoenolpyruvate to form 5-enolpyruvoyl-shikimate 3-phosphate). The organization and structure of the shikimate pathway enzymes varies between taxonomic groups [PMID 2824247], with a differential distribution of fused genes. In most prokaryotes the seven shikimate pathway enzymes are encoded as separate polypeptides. The plant enzymes (which are nucleus encoded, but assumed to function within the plastid) are also encoded as separate polypeptides, with the exception of AroD and AroE that have fused to a single bifunctional polypeptide. In contrast, all fungi, as well as the apicomplexan Toxoplasma gondii, possess a pentafunctional supergene which includes conserved domains homologous to the genes (in fusion order) AroB, AroA, AroL/K, AroD, and AroE [PMID 2825635, 14711585]. In Escherichia coli, the first reaction in the pathway is catalyzed by three separate enzymes, each of which is subject to feedback inhibition by one of the three amino acids that are synthesized from chorismate - L-phenylalanine, L-tyrosine and L-tryptophan. The enzyme subject to regulation by tryptophan (encoded by aroH) cannot be inhibited more than 60 percent, ensuring that sufficient enzymatic activity is present to permit synthesis of the other four metabolites synthesized from chorismate even in the presence of all three amino acids.
